MapMan bin: Cytoskeleton organisation > microtubular network > Kinesin microtubule-based motor protein activities > motor protein (Kinesin-1)
Species: Populus trichocarpa
Database: MapMan bin assignment (PLAZA 5.0)
Identifier: 20.1.3.1
Parent bin: Cytoskeleton organisation > microtubular network > Kinesin microtubule-based motor protein activities

Genes assigned to this bin (1):
- LOC18098832 (kinesin-like protein KIN-1)
